Fatty acid biosynthesis in Sediminicola luteus

Class: Lipid metabolism. Proteins placed by automatic annotation (unreviewed entries).

Member: enoyl-[acyl-carrier-protein] reductase (NADH) (EC 1.3.1.9); trans-2-enoyl-CoA reductase (NAD(+)) (EC 1.3.1.44). Genes: fabV (B7P33_02280, A0A2A4GC18)
  a 2,3-saturated acyl-[ACP] + NAD(+) = a (2E)-enoyl-[ACP] + NADH + H(+) [RHEA:10240]
  a 2,3-saturated acyl-CoA + NAD(+) = a (2E)-enoyl-CoA + NADH + H(+) [RHEA:18177]
Member: beta-ketoacyl-[acyl-carrier-protein] synthase III (EC 2.3.1.180). Genes: fabH (B7P33_17620, A0A2A4G3S9), fabH (B7P33_15185, A0A2A4G537)
  malonyl-[ACP] + acetyl-CoA + H(+) = 3-oxobutanoyl-[ACP] + CO2 + CoA [RHEA:12080]
Member: 3-oxoacyl-[acyl-carrier-protein] reductase (EC 1.1.1.100). Genes: B7P33_11925 (A0A2A4G872)
  a (3R)-hydroxyacyl-[ACP] + NADP(+) = a 3-oxoacyl-[ACP] + NADPH + H(+) [RHEA:17397]
Member: beta-ketoacyl-[acyl-carrier-protein] synthase I (EC 2.3.1.41); beta-ketoacyl-[acyl-carrier-protein] synthase II (EC 2.3.1.179). Genes: B7P33_17475 (A0A2A4G3R4)
  a fatty acyl-[ACP] + malonyl-[ACP] + H(+) = a 3-oxoacyl-[ACP] + holo-[ACP] + CO2 [RHEA:22836]
  (9Z)-hexadecenoyl-[ACP] + malonyl-[ACP] + H(+) = 3-oxo-(11Z)-octadecenoyl-[ACP] + holo-[ACP] + CO2 [RHEA:55040]
Other members. Genes: acpP (B7P33_17470, A0A2A4G5P2), B7P33_17625 (A0A2A4G5S6)
